Organism: Acuticoccus sediminis. Proteins placed by automatic annotation (unreviewed entries).

Sub-pathway: UDP-alpha-D-glucuronate from UDP-alpha-D-glucose
Step 1 of 1: UDP-glucose 6-dehydrogenase (EC 1.1.1.22). Genes: DLJ53_32120 (A0A8B2NH53), DLJ53_04090 (A0A8B2NXV1)
  UDP-alpha-D-glucose + 2 NAD(+) + H2O = UDP-alpha-D-glucuronate + 2 NADH + 3 H(+) [RHEA:23596]

Pathway: UDP-alpha-D-glucuronate biosynthesis (nucleotide-sugar biosynthesis) in Acuticoccus sediminis.
